Adenosylcobalamin biosynthesis in Terracoccus luteus

Class: Cofactor biosynthesis. Proteins placed by automatic annotation (unreviewed entries).

Sub-pathway: cob(II)yrinate a,c-diamide from precorrin-2 (aerobic route)
Step 9 of 10: hydrogenobyrinic acid a,c-diamide synthase (glutamine-hydrolyzing) (EC 6.3.5.9). Genes: cobB (DFJ68_3377, A0A495Y2F8)
  hydrogenobyrinate + 2 L-glutamine + 2 ATP + 2 H2O = hydrogenobyrinate a,c-diamide + 2 L-glutamate + 2 ADP + 2 phosphate + 2 H(+) [RHEA:12544]

Sub-pathway: adenosylcobalamin from cob(II)yrinate a,c-diamide
Step 2 of 7: corrinoid adenosyltransferase (EC 2.5.1.17). Genes: DFJ68_0784 (A0A495XXZ0)
  2 cob(II)alamin + reduced [electron-transfer flavoprotein] + 2 ATP = 2 adenosylcob(III)alamin + 2 triphosphate + oxidized [electron-transfer flavoprotein] + 3 H(+) [RHEA:28671]
  2 cob(II)yrinate a,c diamide + reduced [electron-transfer flavoprotein] + 2 ATP = 2 adenosylcob(III)yrinate a,c-diamide + 2 triphosphate + oxidized [electron-transfer flavoprotein] + 3 H(+) [RHEA:11528]
Step 5 of 7: adenosylcobinamide-phosphate guanylyltransferase (EC 2.7.7.62); adenosylcobinamide kinase (EC 2.7.1.156). Genes: DFJ68_1195 (A0A495XU95)
  adenosylcob(III)inamide phosphate + GTP + H(+) = adenosylcob(III)inamide-GDP + diphosphate [RHEA:22712]
  adenosylcob(III)inamide + ATP = adenosylcob(III)inamide phosphate + ADP + H(+) [RHEA:15769]
  adenosylcob(III)inamide + GTP = adenosylcob(III)inamide phosphate + GDP + H(+) [RHEA:15765]
Step 7 of 7: adenosylcobinamide-GDP ribazoletransferase (EC 2.7.8.26). Genes: cobS (DFJ68_1194, A0A495XYI5)
  alpha-ribazole 5'-phosphate + adenosylcob(III)inamide-GDP = adenosylcob(III)alamin 5'-phosphate + GMP + H(+) [RHEA:23560]
  alpha-ribazole + adenosylcob(III)inamide-GDP = adenosylcob(III)alamin + GMP + H(+) [RHEA:16049]

Not placed at a step:
Other members. Genes: DFJ68_3385 (A0A495Y036), DFJ68_3380 (A0A495Y125), DFJ68_3373 (A0A495Y357), cobQ (DFJ68_3392, A0A495Y392), cobD (DFJ68_3374, A0A495Y3M1), DFJ68_3384 (A0A495Y3M6), DFJ68_3381 (A0A495Y3V4)
